# Cell wall organisation > cellulose > cellulose synthase complex (CSC) > secondary cell wall CSC

Organism: Zea mays
Source: MapMan bin assignment (PLAZA 5.0)

Cell wall organisation > cellulose > cellulose synthase complex (CSC) > secondary cell wall CSC > regulatory protein (TED) (1):
LOC100381867

Identifier: 21.1.1.5
Parent bin: Cell wall organisation > cellulose > cellulose synthase complex (CSC)
Child terms with annotated genes: Cell wall organisation > cellulose > cellulose synthase complex (CSC) > secondary cell wall CSC > regulatory protein (TED) (1)
